# Multi-process regulation > G-protein-dependent signalling > heterotrimeric G-protein complex > component beta

Organism: Populus trichocarpa
Source: MapMan bin assignment (PLAZA 5.0)

Genes assigned to this bin (2):
- LOC7456380 (guanine nucleotide-binding protein subunit beta-2)
- LOC7469987 (guanine nucleotide-binding protein subunit beta-2)

Identifier: 27.9.2.3
Parent bin: Multi-process regulation > G-protein-dependent signalling > heterotrimeric G-protein complex
